# Coenzyme metabolism > prenylquinone biosynthesis > accessory protein activities > accessory protein (COQ9)

Organism: Eragrostis curvula
Source: MapMan bin assignment (PLAZA 5.0)

Genes assigned to this bin (1):
- EJB05_06163

Identifier: 7.8.5.3
Parent bin: Coenzyme metabolism > prenylquinone biosynthesis > accessory protein activities
